Lysophosphatidic acid receptor 3 (Lysophosphatidic acid receptor 1, LPAR1, UniProt Q28031)

Organism: Bos taurus

Reactions it takes part in:
[Gα:Guanosine diphosphate:Gβγ:Lysophosphatidic acid receptor 3] => Gβγ + [Guanosine triphosphate:Gα] + [Lysophosphatidic acid:Lysophosphatidic acid receptor 3]

Regulation:
Lysophosphatidic acid activates (+) [Gα:Guanosine diphosphate:Gβγ:Lysophosphatidic acid receptor 3]

Function:
Receptor for lysophosphatidic acid (LPA). Plays a role in the reorganization of the actin cytoskeleton, cell migration, differentiation and proliferation, and thereby contributes to the responses to tissue damage and infectious agents. Activates downstream signaling cascades via the G(i)/G(o), G(12)/G(13), and G(q) families of heteromeric G proteins. Signaling inhibits adenylyl cyclase activity and decreases cellular cAMP levels. Signaling triggers an increase of cytoplasmic Ca(2+) levels. Activates RALA; this leads to the activation of phospholipase C (PLC) and the formation of inositol 1,4,5-trisphosphate. Signaling mediates activation of down-stream MAP kinases. Contributes to the regulation of cell shape. Promotes Rho-dependent reorganization of the actin cytoskeleton in neuronal cells and neurite retraction. Promotes the activation of Rho and the formation of actin stress fibers. Promotes formation of lamellipodia at the leading edge of migrating cells via activation of RAC1. Through its function as lysophosphatidic acid receptor, plays a role in chemotaxis and cell migration, including responses to injury and wounding. Plays a role in triggering inflammation in response to bacterial lipopolysaccharide (LPS) via its interaction with CD14. Promotes cell proliferation in response to lysophosphatidic acid. Required for normal skeleton development. May play a role in osteoblast differentiation. Required for normal brain development. Required for normal proliferation, survival and maturation of newly formed neurons in the adult dentate gyrus. Plays a role in pain perception and in the initiation of neuropathic pain.